Pathway: ABC transporters - Phaethon lepturus (White-tailed tropicbird)
KEGG pathway plet02010
Organism: Phaethon lepturus (White-tailed tropicbird) (Eukaryotes > Animals > Birds > other Neoaves)
Projected from a reference pathway through KEGG orthologs, so not all of it need apply to this organism.
Class: Environmental Information Processing > Membrane transport

Genes:
- 104618478: gallinacin-14-like [K23125]
- ABCA1 (104625707): ATP-binding cassette sub-family A member 1 [K05641]
- ABCA2 (104623104): ATP-binding cassette sub-family A member 2 [K05642]
- ABCA3 (104613650): ATP-binding cassette sub-family A member 3 [K05643]
- ABCA4 (104621070): retinal-specific ATP-binding cassette transporter [K05644]
- ABCA12 (104617727): ATP-binding cassette sub-family A member 12 [K05646]
- ABCA13 (104627708): ATP-binding cassette sub-family A member 13 [K05647]
- ABCA5 (104624063): ATP-binding cassette sub-family A member 5 [K05648]
- 104622669: LOW QUALITY PROTEIN: ATP-binding cassette sub-family A member 9-like [K05651]
- 104619671: LOW QUALITY PROTEIN: ATP-binding cassette sub-family A member 10-like [K05651]
- ABCB9 (104626191): ATP-binding cassette sub-family B member 9 [K05656]
- ABCB10 (104614603): ATP-binding cassette sub-family B member 10, mitochondrial [K05657]
- 104622561: multidrug resistance protein 1-like [K05658; EC 7.6.2.2]
- 104619844: LOW QUALITY PROTEIN: multidrug resistance protein 1-like [K05660]
- ABCB6 (104624843): ATP-binding cassette sub-family B member 6, mitochondrial [K05661]
- ABCB7 (104625433): ATP-binding cassette sub-family B member 7, mitochondrial [K05662]
- ABCB11 (104616233): LOW QUALITY PROTEIN: bile salt export pump [K05664]
- ABCC1 (104616409): multidrug resistance-associated protein 1 [K05665; EC 7.6.2.3]
- ABCC2 (104626266): LOW QUALITY PROTEIN: canalicular multispecific organic anion transporter 1 [K05666]
- ABCC3 (104618489): canalicular multispecific organic anion transporter 2 [K05667]
- ABCC5 (104616899): multidrug resistance-associated protein 5 [K05668]
- 104616410: LOW QUALITY PROTEIN: multidrug resistance-associated protein 1-like [K05669]
- ABCC10 (104616346): LOW QUALITY PROTEIN: multidrug resistance-associated protein 7 [K05674]
- CFTR (104627445): cystic fibrosis transmembrane conductance regulator [K05031; EC 5.6.1.6]
- ABCC8 (104622298): ATP-binding cassette sub-family C member 8 [K05032]
- ABCC9 (104623991): ATP-binding cassette sub-family C member 9 [K05033]
- ABCD3 (104620178): ATP-binding cassette sub-family D member 3 [K05677; EC 7.6.2.4]
- ABCD4 (104618270): ATP-binding cassette sub-family D member 4 [K05678; EC 7.6.2.8]
- ABCG1 (104625901): ATP-binding cassette sub-family G member 1 [K05679]
- ABCG4 (104622486): ATP-binding cassette sub-family G member 4 [K05680]
- ABCG2 (104617109): ATP-binding cassette sub-family G member 2 [K05681]
- 104621477: ATP-binding cassette sub-family G member 2-like [K05681]
- ABCG5 (104620001): ATP-binding cassette sub-family G member 5 [K05683]
- ABCG8 (104623026): LOW QUALITY PROTEIN: ATP-binding cassette sub-family G member 8 [K05684]
